Tetrahydrofolate interconversion in Pantoea latae

Class: One-carbon metabolism. Proteins placed by automatic annotation (unreviewed entries).

Member: glycine hydroxymethyltransferase (EC 2.1.2.1). Genes: glyA (B2J69_21585, A0A1V9DAC4), glyA (B2J69_19650, A0A1V9DAP7)
  (6R)-5,10-methylene-5,6,7,8-tetrahydrofolate + glycine + H2O = (6S)-5,6,7,8-tetrahydrofolate + L-serine [RHEA:15481]
Member: methylenetetrahydrofolate reductase (NADH) (EC 1.5.1.54); methylenetetrahydrofolate reductase [NAD(P)H] (EC 1.5.1.20). Genes: B2J69_07420 (A0A1V9DM82)
  (6S)-5-methyl-5,6,7,8-tetrahydrofolate + NAD(+) = (6R)-5,10-methylene-5,6,7,8-tetrahydrofolate + NADH + H(+) [RHEA:19821]
Member: methenyltetrahydrofolate cyclohydrolase (EC 3.5.4.9); methylenetetrahydrofolate dehydrogenase (NADP(+)) (EC 1.5.1.5). Genes: folD (B2J69_11215, A0A1V9DID4)
  (6R)-5,10-methenyltetrahydrofolate + H2O = (6R)-10-formyltetrahydrofolate + H(+) [RHEA:23700]
  (6R)-5,10-methylene-5,6,7,8-tetrahydrofolate + NADP(+) = (6R)-5,10-methenyltetrahydrofolate + NADPH [RHEA:22812]
